Organism: Halobellus salinus. Proteins placed by automatic annotation (unreviewed entries).

Sub-pathway: protein N(6)-(lipoyl)lysine from octanoyl-[acyl-carrier-protein]
Step 2 of 2: lipoyl synthase (EC 2.8.1.8). Genes: lipA (GCM10008995_16270, A0A830EAK3)
  [[Fe-S] cluster scaffold protein carrying a second [4Fe-4S](2+) cluster] + N(6)-octanoyl-L-lysyl-[protein] + 2 oxidized [2Fe-2S]-[ferredoxin] + 2 S-adenosyl-L-methionine + 4 H(+) = [[Fe-S] cluster scaffold protein] + N(6)-[(R)-dihydrolipoyl]-L-lysyl-[protein] + 4 Fe(3+) + 2 hydrogen sulfide + 2 5'-deoxyadenosine + 2 L-methionine + 2 reduced [2Fe-2S]-[ferredoxin] [RHEA:16585]

Pathway: protein lipoylation via endogenous pathway (protein modification) in Halobellus salinus.
